Nucleotide Salvage Pathway in Ketogulonicigenium robustum SPU B003
Subsystem of EMBL GEMs Ketogulonicigenium robustum SPU B003, a genome-scale metabolic model of Ketogulonicigenium robustum SPU B003. It holds 102 reactions and 60 genes.
The model file names no subsystems; reactions are grouped by the subsystem or pathway that their identifiers have in BiGG, VMH, KEGG or MetaCyc, so a group may be only a fragment of its pathway.

1. 2',3'-cyclic-nucleotide phosphodiesterase (UMP) (periplasm) (23PDE2pp), EC 3.1.4.16
   2',3'-Cyclic UMP + H2O → 3'-UMP + H+  (periplasm)
   Genes: WP_085785831.1

2. 3'-nucleotidase (UMP) (periplasm) (3NTD2pp), EC 3.1.3.6
   3'-UMP + H2O → Phosphate + Uridine  (periplasm)
   Genes: WP_085785831.1

3. 2',3'-cyclic-nucleotide phosphodiesterase (CMP) (periplasm) (23PDE4pp), EC 3.1.4.16
   2',3'-Cyclic CMP + H2O → 3'-cmp + H+  (periplasm)
   Genes: WP_085785831.1

4. 3'-nucleotidase (CMP) (periplasm) (3NTD4pp), EC 3.1.3.6
   3'-cmp + H2O → Cytidine + Phosphate  (periplasm)
   Genes: WP_085785831.1

5. 2',3'-cyclic-nucleotide phosphodiesterase (AMP) (periplasm) (23PDE7pp), EC 3.1.4.16
   2',3'-Cyclic AMP + H2O → 3'-AMP + H+  (periplasm)
   Genes: WP_085785831.1

6. 3'-nucleotidase (AMP) (periplasm) (3NTD7pp), EC 3.1.3.6
   3'-AMP + H2O → Adenosine + Phosphate  (periplasm)
   Genes: WP_085785831.1

7. 2',3'-cyclic-nucleotide phosphodiesterase (GMP) (periplasm) (23PDE9pp), EC 3.1.4.16
   2',3'-Cyclic GMP + H2O → 3'-GMP + H+  (periplasm)
   Genes: WP_085785831.1

8. 3'-nucleotidase (GMP) (periplasm) (3NTD9pp), EC 3.1.3.6
   3'-GMP + H2O → Guanosine + Phosphate  (periplasm)
   Genes: WP_085785831.1

9. Adenylate kinase (ADK1), EC 2.7.4.3
   AMP + ATP ⇌ 2 ADP  (cytosol)
   Genes: WP_085786915.1

10. Adentylate kinase (GTP) (ADK3), EC 2.7.4.4
   AMP + GTP ⇌ ADP + GDP  (cytosol)
   Genes: WP_085786915.1

11. Adenylate cyclase (ADNCYC), EC 4.6.1.1
   ATP → CAMP + Diphosphate  (cytosol)

12. 3',5'-cyclic-nucleotide phosphodiesterase (PDE1), EC 3.1.4.53
   CAMP + H2O → AMP + H+  (cytosol)
   Genes: WP_085786366.1

13. AMP nucleosidase (AMPN), EC 3.2.2.4
   AMP + H2O → Adenine + Alpha-D-Ribose 5-phosphate  (cytosol)
   Genes: WP_085787121.1

14. Adenine deaminase (ADD), EC 3.5.4.2
   Adenine + H+ + H2O → Hypoxanthine + Ammonium  (cytosol)
   Genes: WP_085787289.1 or WP_085787293.1 or WP_085787391.1

15. Hypoxanthine dehydrogenase (HXAND), EC 1.17.1.4
   H2O + Hypoxanthine + NAD+ → H+ + NADH + Xanthine  (cytosol)
   Genes: WP_085785165.1 or WP_085785167.1 or (WP_085785330.1 and WP_085787178.1)

16. Purine-nucleoside phosphorylase (Xanthosine) (PUNP7), EC 2.4.2.1
   Phosphate + Xanthosine ⇌ Alpha-D-Ribose 1-phosphate + Xanthine  (cytosol)
   Genes: WP_085785616.1

17. Purine-nucleoside phosphorylase (Adenosine) (PUNP1), EC 2.4.2.1
   Adenosine + Phosphate ⇌ Adenine + Alpha-D-Ribose 1-phosphate  (cytosol)
   Genes: WP_085785616.1

18. Adenine phosphoribosyltransferase (ADPT), EC 2.4.2.8
   Adenine + 5-Phospho-alpha-D-ribose 1-diphosphate → AMP + Diphosphate  (cytosol)
   Genes: WP_085786168.1 or WP_085787209.1

19. Purine-nucleoside phosphorylase (Deoxyadenosine) (PUNP2), EC 2.4.2.1
   Deoxyadenosine + Phosphate ⇌ 2-Deoxy-D-ribose 1-phosphate + Adenine  (cytosol)
   Genes: WP_085785616.1

20. Deoxyuridine phosphorylase (DURIPP), EC 2.4.2.4
   Deoxyuridine + Phosphate ⇌ 2-Deoxy-D-ribose 1-phosphate + Uracil  (cytosol)
   Genes: WP_085785616.1 or WP_085786562.1

21. Purine-nucleoside phosphorylase (Deoxyguanosine) (PUNP4), EC 2.4.2.4
   Deoxyguanosine + Phosphate ⇌ 2-Deoxy-D-ribose 1-phosphate + Guanine  (cytosol)
   Genes: WP_085785616.1

22. Purine-nucleoside phosphorylase (Deoxyinosine) (PUNP6), EC 2.4.2.4
   Deoxyinosine + Phosphate ⇌ 2-Deoxy-D-ribose 1-phosphate + Hypoxanthine  (cytosol)
   Genes: WP_085785616.1

23. Thymidine phosphorylase (TMDPP), EC 2.4.2.4
   Phosphate + Thymidine ⇌ 2-Deoxy-D-ribose 1-phosphate + Thymine  (cytosol)
   Genes: WP_085786562.1

24. Hypoxanthine phosphoribosyltransferase (Hypoxanthine) (HXPRT), EC 2.4.2.8
   Hypoxanthine + 5-Phospho-alpha-D-ribose 1-diphosphate → IMP + Diphosphate  (cytosol)
   Genes: WP_085785806.1 or WP_085786256.1

25. 5'-nucleotidase (IMP) (NTD11), EC 3.1.3.5
   H2O + IMP → Inosine + Phosphate  (cytosol)
   Genes: WP_085785885.1

26. Inosine hydrolase (INSH), EC 3.2.2.8
   H2O + Inosine → Hypoxanthine + D-Ribose  (cytosol)
   Genes: WP_085785125.1 or WP_085785868.1

27. Purine-nucleoside phosphorylase (Inosine) (PUNP5), EC 2.4.2.15
   Inosine + Phosphate ⇌ Hypoxanthine + Alpha-D-Ribose 1-phosphate  (cytosol)
   Genes: WP_085785616.1

28. Purine-nucleoside phosphorylase (Guanosine) (PUNP3), EC 2.4.2.15
   Guanosine + Phosphate ⇌ Guanine + Alpha-D-Ribose 1-phosphate  (cytosol)
   Genes: WP_085785616.1

29. Guanine deaminase (GUAD), EC 3.5.4.3
   Guanine + H+ + H2O → Ammonium + Xanthine  (cytosol)
   Genes: WP_085786609.1

30. Xanthine dehydrogenase (XAND), EC 1.17.1.4
   H2O + NAD+ + Xanthine → H+ + NADH + Urate  (cytosol)
   Genes: WP_085785165.1 or WP_085785167.1 or (WP_085785330.1 and WP_085787178.1)

31. Xanthine phosphoribosyltransferase (XPPT), EC 2.4.2.8
   5-Phospho-alpha-D-ribose 1-diphosphate + Xanthine → Diphosphate + Xanthosine 5'-phosphate  (cytosol)
   Genes: WP_085785806.1

32. 5'-nucleotidase (XMP) (NTD10), EC 3.1.3.5
   H2O + Xanthosine 5'-phosphate → Phosphate + Xanthosine  (cytosol)
   Genes: WP_085785831.1 or WP_085785885.1

33. Xanthosine hydrolase (XTSNH), EC 3.2.2.1
   H2O + Xanthosine → D-Ribose + Xanthine  (cytosol)
   Genes: WP_085785125.1 or WP_085785868.1

34. Guanine phosphoribosyltransferase (GUAPRT), EC 2.4.2.8
   Guanine + 5-Phospho-alpha-D-ribose 1-diphosphate → GMP + Diphosphate  (cytosol)
   Genes: WP_085785806.1 or WP_085786168.1 or WP_085786256.1

35. Guanylate kinase (GMP:ATP) (GK1), EC 2.7.4.8
   ATP + GMP ⇌ ADP + GDP  (cytosol)
   Genes: WP_085787281.1

36. 5'-nucleotidase (GMP) (NTD9), EC 3.1.3.5
   GMP + H2O → Guanosine + Phosphate  (cytosol)
   Genes: WP_085785831.1 or WP_085785885.1

37. Pyrimidine oxygenase (PYROX)
   H+ + NADH + O2 + Uracil → NAD+ + Ureidoacrylate peracid  (cytosol)

38. Peroxyureidoacrylate hydrolase (URACPAH), EC 3.5.1.110
   H2O + Ureidoacrylate peracid → Carbamate + H+ + Peroxyaminoacrylate  (cytosol)
   Genes: WP_085786762.1

39. Carbamate deaminase (CBMD), EC 4.2.1.104
   Carbamate + 2 H+ → CO2 + Ammonium  (cytosol)
   Genes: none (spontaneous)

40. Peroxyaminoacrylate reductase (POAACR)
   NADH + Peroxyaminoacrylate → 3-Aminoacrylate + H2O + NAD+  (cytosol)
   Genes: WP_085786763.1

41. 3-aminoacrylate hydrolase (3AMACHYD), EC 3.5.1.-
   3-Aminoacrylate + H+ + H2O → Malonate semialdehyde + Ammonium  (cytosol)
   Genes: WP_085786764.1

42. Uracil phosphoribosyltransferase (UPPRT), EC 2.4.2.9
   5-Phospho-alpha-D-ribose 1-diphosphate + Uracil → Diphosphate + UMP  (cytosol)
   Genes: WP_085786559.1

43. 5'-nucleotidase (UMP) (NTD2), EC 3.1.3.5
   H2O + UMP → Phosphate + Uridine  (cytosol)
   Genes: WP_085785659.1 or WP_085785729.1 or WP_085785831.1 or WP_085785885.1

44. UMP kinase (UMPK), EC 2.7.4.4
   ATP + UMP ⇌ ADP + UDP  (cytosol)
   Genes: WP_085785741.1 or WP_085785789.1

45. ATP amine hydrolysis (spontaneous) (ATPHs), EC 3.5.4.18
   ATP + H+ + H2O → ITP + Ammonium  (cytosol)
   Genes: none (spontaneous)

46. Adentylate kinase (ITP) (ADK4)
   AMP + ITP ⇌ ADP + IDP  (cytosol)
   Genes: WP_085786915.1

47. Nucleoside triphosphate pyrophosphorylase (itp) (NTPP9), EC 3.6.1.8
   H2O + ITP → H+ + IMP + Diphosphate  (cytosol)
   Genes: WP_085787052.1

48. Cytosine deaminase (CSND), EC 3.5.4.1
   Cytosine + H+ + H2O → Ammonium + Uracil  (cytosol)
   Genes: WP_085786226.1 or WP_085786472.1 or WP_085786520.1

49. Cytidylate kinase (CMP) (CYTK1), EC 2.7.4.25
   ATP + CMP ⇌ ADP + CDP  (cytosol)
   Genes: WP_085785741.1

50. Nucleoside-diphosphate kinase (ATP:CDP) (NDPK3), EC 2.7.4.6
   ATP + CDP ⇌ ADP + CTP  (cytosol)
   Genes: WP_085786216.1 or WP_085786915.1

51. Nucleoside triphosphate pyrophosphorylase (ctp) (NTPP4), EC 3.6.1.8
   CTP + H2O → CMP + H+ + Diphosphate  (cytosol)
   Genes: WP_085786069.1 or WP_085786664.1 or WP_085787021.1

52. Ribonucleoside-diphosphate reductase (CDP) (RNDR3), EC 1.17.4.1
   CDP + Reduced thioredoxin → DCDP + H2O + Oxidized thioredoxin  (cytosol)
   Genes: WP_085787071.1 or (WP_085786184.1 and WP_085786185.1)

53. Cytidylate kinase (dCMP) (CYTK2), EC 2.7.4.25
   ATP + DCMP ⇌ ADP + DCDP  (cytosol)
   Genes: WP_085785741.1

54. Nucleoside-diphosphate kinase (ATP:dCDP) (NDPK7), EC 2.7.4.6
   ATP + DCDP ⇌ ADP + DCTP  (cytosol)
   Genes: WP_085786216.1 or WP_085786915.1

55. Nucleoside triphosphate pyrophosphorylase (dctp) (NTPP3), EC 3.6.1.65
   DCTP + H2O → DCMP + H+ + Diphosphate  (cytosol)
   Genes: WP_085786069.1 or WP_085786664.1 or WP_085787021.1

56. 5'-nucleotidase (dCMP) (NTD3), EC 3.1.3.89
   DCMP + H2O → Deoxycytidine + Phosphate  (cytosol)
   Genes: WP_085785831.1 or WP_085785885.1

57. Deoxycytidine deaminase (DCYTD), EC 3.5.4.5
   Deoxycytidine + H+ + H2O → Deoxyuridine + Ammonium  (cytosol)
   Genes: WP_085785767.1 or WP_085786563.1

58. Deoxyuridine kinase (ATP:Deoxyuridine) (DURIK1), EC 2.7.1.21
   ATP + Deoxyuridine → ADP + DUMP + H+  (cytosol)
   Genes: WP_085785604.1

59. 5'-nucleotidase (dUMP) (NTD1), EC 3.1.3.89
   DUMP + H2O → Deoxyuridine + Phosphate  (cytosol)
   Genes: WP_085785659.1 or WP_085785831.1 or WP_085785885.1

60. Uridylate kinase (dUMP) (URIDK2r), EC 2.7.4.9
   ATP + DUMP ⇌ ADP + DUDP  (cytosol)
   Genes: WP_085785741.1 or WP_085785789.1

61. Nucleoside-diphosphate kinase (ATP:dUDP) (NDPK6), EC 2.7.4.6
   ATP + DUDP ⇌ ADP + DUTP  (cytosol)
   Genes: WP_085786216.1 or WP_085786915.1

62. DUTP diphosphatase (DUTPDP), EC 3.6.1.23
   DUTP + H2O → DUMP + H+ + Diphosphate  (cytosol)
   Genes: WP_085785321.1

63. Ribonucleoside-diphosphate reductase (CDP) (glutaredoxin) (RNDR3b)
   CDP + Glutaredoxin (reduced) → DCDP + Glutaredoxin (oxidized) + H2O  (cytosol)
   Genes: (WP_085786184.1 and WP_085786185.1 and WP_085786509.1) or (WP_085786184.1 and WP_085786185.1 and WP_085787032.1)

64. Diguanylate cyclase (DGUNC)
   2 GTP → 2 Diphosphate + Cyclic diguanosine monophosphate  (cytosol)
   Genes: WP_085785401.1 or WP_085785754.1 or WP_085786154.1 or WP_085786217.1 or WP_085787155.1 or WP_085787165.1 or WP_085787451.1 or WP_085787587.1

65. GTP amine hydrolysis (spontaneous) (GTPHs)
   GTP + H+ + H2O → Ammonium + XTP  (cytosol)
   Genes: none (spontaneous)

66. Nucleoside triphosphate pyrophosphorylase (xtp) (NTPP11), EC 3.6.1.66
   H2O + XTP → H+ + Diphosphate + Xanthosine 5'-phosphate  (cytosol)
   Genes: WP_085787052.1

67. Linear diguanylate phosphodiesterase (LDGUNPD)
   H2O + 5-Phosphoguanylyl(3->5)guanosine → 2 GMP + H+  (cytosol)

68. Nucleoside-diphosphate kinase (ATP:GDP) (NDPK1), EC 2.7.4.6
   ATP + GDP ⇌ ADP + GTP  (cytosol)
   Genes: WP_085786216.1 or WP_085786915.1

69. Nucleoside-diphosphate kinase (ATP:UDP) (NDPK2), EC 2.7.4.6
   ATP + UDP ⇌ ADP + UTP  (cytosol)
   Genes: WP_085786216.1 or WP_085786915.1

70. Nucleoside triphosphate pyrophosphorylase (utp) (NTPP8), EC 3.6.1.8
   H2O + UTP → H+ + Diphosphate + UMP  (cytosol)
   Genes: WP_085786069.1

71. Nicotinate-nucleotide adenylyltransferase (NNATr), EC 2.7.7.18
   ATP + H+ + Nicotinate D-ribonucleotide ⇌ Deamino-NAD+ + Diphosphate  (cytosol)
   Genes: WP_085785630.1

72. 5'-nucleotidase (CMP) (NTD4), EC 3.1.3.91
   CMP + H2O → Cytidine + Phosphate  (cytosol)
   Genes: WP_085785729.1 or WP_085785831.1 or WP_085785885.1

73. Cytidine deaminase (CYTD), EC 3.5.4.5
   Cytidine + H+ + H2O → Ammonium + Uridine  (cytosol)
   Genes: WP_085785767.1 or WP_085786563.1

74. 5'-nucleotidase (AMP) (NTD7), EC 3.1.3.5
   AMP + H2O → Adenosine + Phosphate  (cytosol)
   Genes: WP_085785831.1 or WP_085785885.1

75. Adenosine deaminase (ADA), EC 3.5.4.4
   Adenosine + H+ + H2O → Inosine + Ammonium  (cytosol)
   Genes: WP_085786560.1

76. Adenosine kinase (ADNK1), EC 2.7.1.74
   Adenosine + ATP → ADP + AMP + H+  (cytosol)
   Genes: WP_085785192.1 or WP_085786915.1

77. Nucleoside triphosphate pyrophosphorylase (gtp) (NTPP2), EC 3.6.1.8
   GTP + H2O → GMP + H+ + Diphosphate  (cytosol)
   Genes: WP_085786069.1 or WP_085787021.1

78. Nucleoside triphosphate pyrophosphorylase (atp) (NTPP6), EC 3.6.1.8
   ATP + H2O → AMP + H+ + Diphosphate  (cytosol)
   Genes: WP_085786069.1

79. Ribonucleoside-diphosphate reductase (ADP) (RNDR1), EC 1.17.4.1
   ADP + Reduced thioredoxin → DADP + H2O + Oxidized thioredoxin  (cytosol)
   Genes: WP_085787071.1

80. Deoxyadenylate kinase (DADK), EC 2.7.4.3
   ATP + DAMP ⇌ ADP + DADP  (cytosol)
   Genes: WP_085786915.1

81. Nucleoside-diphosphate kinase (ATP:dADP) (NDPK8), EC 2.7.4.6
   ATP + DADP ⇌ ADP + DATP  (cytosol)
   Genes: WP_085786216.1 or WP_085786915.1

82. DATP amine hydrolysis (spontaneous) (DATPHs)
   DATP + H+ + H2O → DITP + Ammonium  (cytosol)
   Genes: none (spontaneous)

83. Nucleoside triphosphate pyrophosphorylase (ditp) (NTPP10), EC 3.6.1.66
   DITP + H2O → DIMP + H+ + Diphosphate  (cytosol)
   Genes: WP_085787052.1

84. 5'-nucleotidase (dIMP) (NTD12)
   DIMP + H2O → Deoxyinosine + Phosphate  (cytosol)
   Genes: WP_085785885.1

85. Nucleoside triphosphate pyrophosphorylase (datp) (NTPP5), EC 3.6.1.19
   DATP + H2O → DAMP + H+ + Diphosphate  (cytosol)
   Genes: WP_085786069.1

86. 5'-nucleotidase (dAMP) (NTD6), EC 3.1.3.89
   DAMP + H2O → Deoxyadenosine + Phosphate  (cytosol)
   Genes: WP_085785831.1 or WP_085785885.1

87. Deoxyadenosine deaminase (DADA), EC 3.5.4.4
   Deoxyadenosine + H+ + H2O → Deoxyinosine + Ammonium  (cytosol)
   Genes: WP_085786560.1

88. Ribonucleoside-diphosphate reductase (ADP) (glutaredoxin) (RNDR1b)
   ADP + Glutaredoxin (reduced) → DADP + Glutaredoxin (oxidized) + H2O  (cytosol)
   Genes: (WP_085786184.1 and WP_085786185.1 and WP_085786509.1) or (WP_085786184.1 and WP_085786185.1 and WP_085787032.1)

89. Ribonucleoside-diphosphate reductase (GDP) (RNDR2), EC 1.17.4.1
   GDP + Reduced thioredoxin → DGDP + H2O + Oxidized thioredoxin  (cytosol)
   Genes: WP_085787071.1 or (WP_085786184.1 and WP_085786185.1)

90. Deoxyguanylate kinase (dGMP:ATP) (DGK1), EC 2.7.4.8
   ATP + DGMP ⇌ ADP + DGDP  (cytosol)
   Genes: WP_085787281.1

91. Nucleoside-diphosphate kinase (ATP:dGDP) (NDPK5), EC 2.7.4.6
   ATP + DGDP ⇌ ADP + DGTP  (cytosol)
   Genes: WP_085786216.1 or WP_085786915.1

92. Nucleoside triphosphate pyrophosphorylase (dgtp) (NTPP1), EC 3.6.1.19
   DGTP + H2O → DGMP + H+ + Diphosphate  (cytosol)
   Genes: WP_085786069.1 or WP_085787021.1

93. 5'-nucleotidase (dGMP) (NTD8), EC 3.1.3.89
   DGMP + H2O → Deoxyguanosine + Phosphate  (cytosol)
   Genes: WP_085785831.1 or WP_085785885.1

94. Nucleoside triphosphate tripolyhydrolase (NTPTP1), EC 3.1.5.1
   DGTP + H2O → Deoxyguanosine + Inorganic triphosphate  (cytosol)
   Genes: WP_085786414.1

95. Ribonucleoside-diphosphate reductase (GDP) (glutaredoxin) (RNDR2b)
   GDP + Glutaredoxin (reduced) → DGDP + Glutaredoxin (oxidized) + H2O  (cytosol)
   Genes: (WP_085786184.1 and WP_085786185.1 and WP_085786509.1) or (WP_085786184.1 and WP_085786185.1 and WP_085787032.1)

96. Ribonucleoside-diphosphate reductase (UDP) (RNDR4), EC 1.17.4.1
   Reduced thioredoxin + UDP → DUDP + H2O + Oxidized thioredoxin  (cytosol)
   Genes: WP_085787071.1

97. Ribonucleoside-diphosphate reductase (UDP) (glutaredoxin) (RNDR4b)
   Glutaredoxin (reduced) + UDP → DUDP + Glutaredoxin (oxidized) + H2O  (cytosol)
   Genes: (WP_085786184.1 and WP_085786185.1 and WP_085786509.1) or (WP_085786184.1 and WP_085786185.1 and WP_085787032.1)

98. DTMP kinase (DTMPK), EC 2.7.4.9
   ATP + DTMP ⇌ ADP + DTDP  (cytosol)
   Genes: WP_085786843.1

99. Nucleoside-diphosphate kinase (ATP:dTDP) (NDPK4), EC 2.7.4.6
   ATP + DTDP ⇌ ADP + DTTP  (cytosol)
   Genes: WP_085786216.1 or WP_085786915.1

100. Nucleoside triphosphate pyrophosphorylase (dttp) (NTPP7), EC 3.6.1.19
   DTTP + H2O → DTMP + H+ + Diphosphate  (cytosol)
   Genes: WP_085786069.1

101. 5'-nucleotidase (dTMP) (NTD5), EC 3.1.3.89
   DTMP + H2O → Phosphate + Thymidine  (cytosol)
   Genes: WP_085785659.1 or WP_085785831.1 or WP_085785885.1

102. Thymidine kinase (ATP:thymidine) (TMDK1), EC 2.7.1.21
   ATP + Thymidine → ADP + DTMP + H+  (cytosol)
   Genes: WP_085785604.1

Genes: WP_085785831.1, WP_085786764.1, WP_085786560.1, WP_085787289.1, WP_085787293.1, WP_085787391.1, WP_085786915.1, WP_085785192.1, WP_085786168.1, WP_085787209.1, WP_085787121.1, WP_085786226.1, WP_085786472.1, WP_085786520.1, WP_085785767.1, WP_085786563.1, WP_085785741.1, WP_085787281.1, WP_085785401.1, WP_085785754.1, WP_085786154.1, WP_085786217.1, WP_085787155.1, WP_085787165.1, WP_085787451.1, WP_085787587.1, WP_085786843.1, WP_085785604.1, WP_085785616.1, WP_085786562.1, WP_085785321.1, WP_085786609.1, WP_085785806.1, WP_085786256.1, WP_085785165.1, WP_085785167.1, WP_085785330.1, WP_085787178.1, WP_085785125.1, WP_085785868.1, WP_085786216.1, WP_085785630.1, WP_085785659.1, WP_085785885.1, WP_085785729.1, WP_085786069.1, WP_085787021.1, WP_085787052.1, WP_085786664.1, WP_085786414.1, WP_085786366.1, WP_085786763.1, WP_085787071.1, WP_085786184.1, WP_085786185.1, WP_085786509.1, WP_085787032.1, WP_085785789.1, WP_085786559.1, WP_085786762.1